2-deoxy-D-ribose 1-phosphate degradation in Talaromyces marneffei ATCC 18224

Class: Carbohydrate degradation. Proteins placed by automatic annotation (unreviewed entries).

Sub-pathway: D-glyceraldehyde 3-phosphate and acetaldehyde from 2-deoxy-alpha-D-ribose 1-phosphate
Step 2 of 2: deoxyribose-phosphate aldolase (EC 4.1.2.4). Genes: PMAA_003410 (B6QSZ0)
  2-deoxy-D-ribose 5-phosphate = D-glyceraldehyde 3-phosphate + acetaldehyde [RHEA:12821]
